Organism: Aurantimonas manganoxydans SI85-9A1. Proteins placed by automatic annotation (unreviewed entries).

Sub-pathway: AMP from ADP
Step 1 of 1: adenylate kinase (EC 2.7.4.3). Genes: adk (SI859A1_01876, Q1YNG2)
  AMP + ATP = 2 ADP [RHEA:12973]

Sub-pathway: AMP from adenine
Step 1 of 1: adenine phosphoribosyltransferase (EC 2.4.2.7). Genes: apt (SI859A1_02429, Q1YLW8)
  AMP + diphosphate = 5-phospho-alpha-D-ribose 1-diphosphate + adenine [RHEA:16609]

Pathway: AMP biosynthesis via salvage pathway (purine metabolism) in Aurantimonas manganoxydans SI85-9A1.
